Pathway: Aminoacyl-tRNA biosynthesis - Chitinophaga horti
KEGG pathway chor00970
Organism: Chitinophaga horti (Prokaryotes > Bacteria > Bacteroidota > Chitinophaga)
The steps and any description are KEGG's general ones. This genome's genes are matched to them by orthology.
Only part of this genome's gene assignments is listed here.
Class: Genetic Information Processing > Translation

[Reactions]
L-Tyrosine => L-Tyrosyl-tRNA(Tyr). ATP + L-Tyrosine + tRNA(Tyr) <=> AMP + Diphosphate + L-Tyrosyl-tRNA(Tyr) (R02918, EC 6.1.1.1). Catalysed by tyrosyl-tRNA synthetase: tyrS (MKQ68_17390).
L-Alanine => L-Alanyl-tRNA. ATP + L-Alanine + tRNA(Ala) <=> AMP + Diphosphate + L-Alanyl-tRNA (R03038, EC 6.1.1.7). Catalysed by alanyl-tRNA synthetase: alaS (MKQ68_23700).
L-Arginine => L-Arginyl-tRNA(Arg). ATP + L-Arginine + tRNA(Arg) <=> AMP + Diphosphate + L-Arginyl-tRNA(Arg) (R03646, EC 6.1.1.19). Catalysed by arginyl-tRNA synthetase: argS (MKQ68_14680).
L-Asparagine => L-Asparaginyl-tRNA(Asn). ATP + L-Asparagine + tRNA(Asn) <=> AMP + Diphosphate + L-Asparaginyl-tRNA(Asn) (R03648, EC 6.1.1.22). Catalysed by asparaginyl-tRNA synthetase: asnS (MKQ68_20830).
L-Asparaginyl-tRNA(Asn) => L-Aspartyl-tRNA(Asn). L-Asparaginyl-tRNA(Asn) + L-Glutamate + Orthophosphate + ADP <=> L-Aspartyl-tRNA(Asn) + L-Glutamine + ATP + H2O (R04212, EC 6.3.5.6). Catalysed by aspartyl-tRNA(Asn)/glutamyl-tRNA(Gln) amidotransferase subunit A: gatA (MKQ68_25075); aspartyl-tRNA(Asn)/glutamyl-tRNA(Gln) amidotransferase subunit B: gatB (MKQ68_23710); aspartyl-tRNA(Asn)/glutamyl-tRNA(Gln) amidotransferase subunit C: gatC (MKQ68_17375).
L-Cysteine => L-Cysteinyl-tRNA(Cys). ATP + L-Cysteine + tRNA(Cys) <=> AMP + Diphosphate + L-Cysteinyl-tRNA(Cys) (R03650, EC 6.1.1.16). Catalysed by cysteinyl-tRNA synthetase: cysS (MKQ68_22925).
L-Glutamine => Glutaminyl-tRNA. ATP + L-Glutamine + tRNA(Gln) <=> AMP + Diphosphate + Glutaminyl-tRNA (R03652, EC 6.1.1.18). Catalysed by glutaminyl-tRNA synthetase: MKQ68_24240.
Glutaminyl-tRNA => L-Glutamyl-tRNA(Gln). Glutaminyl-tRNA + L-Glutamate + Orthophosphate + ADP <=> L-Glutamyl-tRNA(Gln) + L-Glutamine + ATP + H2O (R03905, EC 6.3.5.7). Catalysed by aspartyl-tRNA(Asn)/glutamyl-tRNA(Gln) amidotransferase subunit A: gatA; aspartyl-tRNA(Asn)/glutamyl-tRNA(Gln) amidotransferase subunit B: gatB; aspartyl-tRNA(Asn)/glutamyl-tRNA(Gln) amidotransferase subunit C: gatC.
Glycine => Glycyl-tRNA(Gly). ATP + Glycine + tRNA(Gly) <=> AMP + Diphosphate + Glycyl-tRNA(Gly) (R03654, EC 6.1.1.14). Catalysed by glycyl-tRNA synthetase: MKQ68_23830.
L-Histidine => L-Histidyl-tRNA(His). ATP + L-Histidine + tRNA(His) <=> AMP + Diphosphate + L-Histidyl-tRNA(His) (R03655, EC 6.1.1.21). Catalysed by histidyl-tRNA synthetase: hisS (MKQ68_25545).
L-Isoleucine => L-Isoleucyl-tRNA(Ile). ATP + L-Isoleucine + tRNA(Ile) <=> AMP + Diphosphate + L-Isoleucyl-tRNA(Ile) (R03656, EC 6.1.1.5). Catalysed by isoleucyl-tRNA synthetase: ileS (MKQ68_23885).
L-Leucine => L-Leucyl-tRNA. ATP + L-Leucine + tRNA(Leu) <=> AMP + Diphosphate + L-Leucyl-tRNA (R03657, EC 6.1.1.4). Catalysed by leucyl-tRNA synthetase: leuS (MKQ68_24700).
L-Lysine => L-Lysyl-tRNA. ATP + L-Lysine + tRNA(Lys) <=> AMP + Diphosphate + L-Lysyl-tRNA (R03658, EC 6.1.1.6). Catalysed by lysyl-tRNA synthetase, class II: lysS (MKQ68_20945).
L-Methionine => L-Methionyl-tRNA. ATP + L-Methionine + tRNA(Met) <=> AMP + Diphosphate + L-Methionyl-tRNA (R03659, EC 6.1.1.10). Catalysed by methionyl-tRNA synthetase: metG (MKQ68_18145).
L-Methionyl-tRNA + 10-Formyltetrahydrofolate <=> Tetrahydrofolate + N-Formylmethionyl-tRNA (R03940, EC 2.1.2.9). Catalysed by methionyl-tRNA formyltransferase: fmt (MKQ68_02620).
L-Phenylalanine => L-Phenylalanyl-tRNA(Phe). ATP + L-Phenylalanine + tRNA(Phe) <=> AMP + Diphosphate + L-Phenylalanyl-tRNA(Phe) (R03660, EC 6.1.1.20). Catalysed by phenylalanyl-tRNA synthetase alpha chain: pheS (MKQ68_21950); phenylalanyl-tRNA synthetase beta chain: pheT (MKQ68_18430).
L-Proline => L-Prolyl-tRNA(Pro). ATP + L-Proline + tRNA(Pro) <=> AMP + Diphosphate + L-Prolyl-tRNA(Pro) (R03661, EC 6.1.1.15). Catalysed by prolyl-tRNA synthetase: proS (MKQ68_13520).
L-Serine => L-Seryl-tRNA(Ser). ATP + L-Serine + tRNA(Ser) <=> AMP + Diphosphate + L-Seryl-tRNA(Ser) (R03662, EC 6.1.1.11). Catalysed by seryl-tRNA synthetase: serS (MKQ68_24365).
L-Threonine => L-Threonyl-tRNA(Thr). ATP + L-Threonine + tRNA(Thr) <=> AMP + Diphosphate + L-Threonyl-tRNA(Thr) (R03663, EC 6.1.1.3). Catalysed by threonyl-tRNA synthetase: thrS (MKQ68_08825).
L-Tryptophan => L-Tryptophanyl-tRNA(Trp). ATP + L-Tryptophan + tRNA(Trp) <=> AMP + Diphosphate + L-Tryptophanyl-tRNA(Trp) (R03664, EC 6.1.1.2). Catalysed by tryptophanyl-tRNA synthetase: trpS (MKQ68_17370).
L-Valine => L-Valyl-tRNA(Val). ATP + L-Valine + tRNA(Val) <=> AMP + Diphosphate + L-Valyl-tRNA(Val) (R03665, EC 6.1.1.9). Catalysed by valyl-tRNA synthetase: MKQ68_03960.
L-Aspartate => L-Aspartyl-tRNA(Asp). tRNA(Asp) + L-Aspartate + ATP <=> L-Aspartyl-tRNA(Asp) + Diphosphate + AMP (R05577, EC 6.1.1.12). Catalysed by aspartyl-tRNA synthetase: aspS (MKQ68_19390).
L-Glutamate => L-Glutamyl-tRNA(Glu). tRNA(Glu) + L-Glutamate + ATP <=> L-Glutamyl-tRNA(Glu) + Diphosphate + AMP (R05578, EC 6.1.1.17). Catalysed by glutamyl-tRNA synthetase: gltX (MKQ68_24235).
L-Serine => L-Seryl-tRNA(Sec). ATP + L-Serine + tRNA(Sec) <=> AMP + Diphosphate + L-Seryl-tRNA(Sec) (R08218, EC 6.1.1.11). Catalysed by seryl-tRNA synthetase: serS.

[Other genes on the map]
MKQ68_22350: tRNA-Phe [K14231]
MKQ68_01410: tRNA-Tyr [K14236]
